# Acarbose and validamycin biosynthesis - Paraburkholderia caffeinilytica
KEGG pathway pcaf00525
Organism: Paraburkholderia caffeinilytica (Prokaryotes > Bacteria > Betaproteobacteria > Paraburkholderia)
The steps and any description are KEGG's general ones. This genome's genes are matched to them by orthology.
Class: Metabolism > Biosynthesis of other secondary metabolites

Reactions
- D-Glucose 1-phosphate => dTDP-glucose. dTTP + D-Glucose 1-phosphate <=> Diphosphate + dTDP-glucose (R02328, EC 2.7.7.24). Catalysed by glucose-1-phosphate thymidylyltransferase: DSC91_002468, DSC91_006043.
- dTDP-glucose => dTDP-4-oxo-6-deoxy-D-glucose. dTDP-glucose <=> dTDP-4-oxo-6-deoxy-D-glucose + H2O (R06513, EC 4.2.1.46). Catalysed by dTDP-glucose 4,6-dehydratase: DSC91_002466, DSC91_006042.

Compounds on the reference map, across all species
D-Glucose 1-phosphate; dTDP-glucose; dTDP-4-amino-4,6-dideoxy-D-glucose; Acarbose; dTDP-4-oxo-6-deoxy-D-glucose; Validamycin A; 2-epi-5-epi-Valiolone; 2-epi-5-epi-Valiolone 7-phosphate; 5-epi-Valiolone 7-phosphate; 5-epi-Valiolone; 2-Keto-5-epi-valiolone; Valienone; Valienone 7-phosphate; Salbostatin; Cetoniacytone A; Validoxylamine A; alpha-D-Sedoheptulopyranose 7-phosphate; Acarbose 7IV-phosphate; 5-epi-Valiolol 7-phosphate; 1-epi-Valienol 7-phosphate; 1,7-Diphospho-1-epi-valienol; NDP-1-epi-valienol 7-phosphate; dTDP-acarviose-7-phosphate; 1-epi-Valienol 1-phosphate; NDP-1-epi-valienol; Salbostatin 6'-phosphate; Validamine 7-phosphate; Validone 7-phosphate; Validoxylamine A 7'-phosphate; 2-Amino-5-epi-valiolone; 2-Aminovalienone; Cetoniacytone B; Validamycin B; Valienol 1-phosphate; GDP-valienol; Valienol 7-phosphate

Related pathways
- Pentose phosphate pathway; Amino sugar and nucleotide sugar metabolism
